L-cysteine biosynthesis in Rhizobium oryziradicis

Class: Amino-acid biosynthesis. Proteins placed by automatic annotation (unreviewed entries).

Sub-pathway: L-cysteine from L-serine
Step 1 of 2: serine O-acetyltransferase (EC 2.3.1.30). Genes: BJF95_22770 (A0A1Q8ZPI1)
  L-serine + acetyl-CoA = O-acetyl-L-serine + CoA [RHEA:24560]
